Organism: Photorhabdus laumondii sub laumondii TTO1, genome GCF_000196155.1 (Gammaproteobacteria); 12 of 16 orthologous groups of one pathway present.

- GltA, Citrate synthase (COG0372; EC 2.3.3.16): PLU_RS07165 (WP_011145730.1, 427 aa), PLU_RS15615 (WP_011147350.1, 403 aa), PLU_RS17555 (WP_011147721.1, 388 aa)
  oxaloacetate + acetyl-CoA + H2O = citrate + CoA + H(+)
- AcnA, Aconitase A (COG1048; EC 4.2.1.3): PLU_RS12070 (WP_011146659.1, 891 aa)
  citrate = D-threo-isocitrate
- AcnB, Aconitase B (COG1049; EC 4.2.1.3): PLU_RS17940 (WP_011147786.1, 865 aa)
  citrate = D-threo-isocitrate
- Icd, Isocitrate dehydrogenase (COG0538; EC 1.1.1.42): PLU_RS13895 (WP_011147021.1, 417 aa)
  D-threo-isocitrate + NADP(+) = 2-oxoglutarate + CO2 + NADPH
- LeuB, Isocitrate dehydrogenase (COG0473; EC 1.1.1.42): PLU_RS18200 (WP_011147837.1, 363 aa), PLU_RS20190 (WP_011148202.1, 721 aa)
  D-threo-isocitrate + NADP(+) = 2-oxoglutarate + CO2 + NADPH
- SucA, 2-oxoglutarate dehydrogenase complex, dehydrogenase (E1) component (COG0567; EC 1.2.4.2): PLU_RS07190 (WP_011145735.1, 935 aa)
  N(6)-[(R)-lipoyl]-L-lysyl-[protein] + 2-oxoglutarate + H(+) = N(6)-[(R)-S(8)-succinyldihydrolipoyl]-L-lysyl-[protein] + CO2
- SucD, Succinyl-CoA synthetase, alpha subunit (COG0074; EC 6.2.1.5): PLU_RS07205 (WP_011145738.1, 291 aa)
  succinate + ATP + CoA = succinyl-CoA + ADP + phosphate
- SucC, Succinyl-CoA synthetase, beta subunit (COG0045; EC 6.2.1.5): PLU_RS07200 (WP_011145737.1, 388 aa)
  succinate + ATP + CoA = succinyl-CoA + ADP + phosphate
- SdhA, Succinate dehydrogenase, flavoprotein subunit (COG1053; EC 1.3.5.1): PLU_RS07180 (WP_011145733.1, 588 aa), PLU_RS20400 (WP_011148241.1, 598 aa)
  a quinone + succinate = fumarate + a quinol
- SdhB/FrdB, Succinate dehydrogenase, Fe-S protein subunit (COG0479; EC 1.3.5.1): PLU_RS07185 (WP_011145734.1, 238 aa), PLU_RS20405 (WP_011148242.1, 244 aa)
  a quinone + succinate = fumarate + a quinol
- FumC, Fumarase hydratase, class II (COG0114; EC 4.2.1.2): PLU_RS11725 (WP_011146595.1, 464 aa)
  (S)-malate = fumarate + H2O
- Mdh, Malate dehydrogenase (COG0039; EC 1.1.1.37): PLU_RS22455 (WP_011148623.1, 312 aa)
  (S)-malate + NAD(+) = oxaloacetate + NADH + H(+)
Not found in this genome: IcdM (COG2838), TtdA (COG1951), FumA (COG1838), AllD (COG2055)

Pathway or system: TCA cycle.
